MapMan bin: Coenzyme metabolism > prenylquinone biosynthesis > ubiquinone biosynthesis > accessory protein activities
Species: Beta vulgaris subsp. vulgaris
Database: MapMan bin assignment (MapMan store resource 534)
Identifier: 7.8.3.5
Parent bin: Coenzyme metabolism > prenylquinone biosynthesis > ubiquinone biosynthesis
Child terms with annotated genes: Coenzyme metabolism > prenylquinone biosynthesis > ubiquinone biosynthesis > accessory protein activities > accessory protein (COQ4) (1); Coenzyme metabolism > prenylquinone biosynthesis > ubiquinone biosynthesis > accessory protein activities > ABC1-type kinase (COQ8) (1); Coenzyme metabolism > prenylquinone biosynthesis > ubiquinone biosynthesis > accessory protein activities > accessory protein (COQ9) (1)

Coenzyme metabolism > prenylquinone biosynthesis > ubiquinone biosynthesis > accessory protein activities > accessory protein (COQ4) (1):
- bv6_136330_qazq

Coenzyme metabolism > prenylquinone biosynthesis > ubiquinone biosynthesis > accessory protein activities > ABC1-type kinase (COQ8) (1):
bv1_013590_ewnq

Coenzyme metabolism > prenylquinone biosynthesis > ubiquinone biosynthesis > accessory protein activities > accessory protein (COQ9) (1):
bv8_190710_qkzy
